DTTP biosynthesis in Quadrisphaera granulorum

Class: Pyrimidine metabolism. Proteins placed by automatic annotation (unreviewed entries).

Member: thymidylate synthase (FAD) (EC 2.1.1.148). Genes: thyX (BXY45_101454, A0A316AFB1)
  dUMP + (6R)-5,10-methylene-5,6,7,8-tetrahydrofolate + NADPH + H(+) = dTMP + (6S)-5,6,7,8-tetrahydrofolate + NADP(+) [RHEA:29043]
